superpathway of acetyl-CoA biosynthesis

Organism: Aquilegia coerulea
Source: AcoeruleaCyc enzyme list, placed on PMN pathways by enzyme name (computationally predicted pathway/genome database)

Identifier: PWY-5173
Pathway class: Acetyl-CoA Biosynthesis
Sub-pathways: acetyl-CoA biosynthesis III (from citrate); pyruvate decarboxylation to acetyl CoA
Linked pathways: pyruvate -> Calvin-Benson-Bassham cycle -> glycolysis IV (plant cytosol)
Evidence in the reference record: curator inference

Summary (from the reference record of this pathway):
Acetyl-CoA is a central metabolite that plays important roles in many aspects of metabolism. In plant cells, there are at least four distinct acetyl-CoA pools in different subcellular compartments, the cytosol, the mitochondrion, the plastid, and the microbody. Each pool is used in the biosynthesis of distinct metabolites in the corresponding subcellular location. The cytosolic acetyl-CoAs are substrates for the synthesis of many secondary metabolites including flavonoids and terpenoids, and very long chain fatty acids which are themselves substrates for storage lipids and cuticle waxes. The mitochondrial acetyl-CoAs feed into the TCA cycle for the generation of energy and reducing power. The plastid acetyl-CoAs serve as precursors of de novo fatty acid biosynthesis. In the glyoxysome, acetyl-CoAs generated from the breakdown of storage lipids are converted to carbohydrates via the glyoxylate cycle and gluconeogenesis. Research advances in the recent years have addressed questions concerning where the individual acetyl-CoA pools are made from, especially for the mitochondrial, plastid and cytosolic pools. In the mitochondrion and plastid, acetyl-CoA is derived from pyruvate by pyruvate dehydrogenase complex composed of three enzyme activities, pyruvate dehydrogenase, dihydrolipoyl acetyltransferase, and dihydrolipoyl dehydrogenase. Pyruvate is generated from glycolysis in the cytosol which then enters the mitochondrion. In the plastid, pyruvate is generated from the Calvin cycle. Plants have two forms of pyruvate dehydrogenase complex, one in the plastid and the other in the mitochondrion. The two complexes differ in many aspects of enzyme characteristics and regulations. In the cytosol, acetyl-CoA is generated from citrate, which itself is derived from the TCA cycle and exported out of the mitochondrion. The conversion of citrate to acetyl-CoA is catalyzed by citrate-ATP lyase. This enzyme activity has only been detected in plants and vertebrates.

Steps:
[acetyl-CoA biosynthesis III (from citrate)]
1. citrate + coenzyme A + ATP => oxaloacetate + acetyl-CoA + phosphate + ADP (EC 2.3.3.8; ATP-CITRATE-PRO-S--LYASE-RXN)
   enzyme: ATP-citrate synthase, encoded by Aqcoe2G270700, Aqcoe3G126400
[pyruvate decarboxylation to acetyl CoA]
2. coenzyme A + a [pyruvate dehydrogenase E2 protein] N6-S-acetyldihydrolipoyl-L-lysine => acetyl-CoA + a [pyruvate dehydrogenase E2 protein] N6-dihydrolipoyl-L-lysine (EC 2.3.1.12; RXN0-1133)
   enzyme: lipoate acetyltransferase, encoded by Aqcoe1G115700, Aqcoe6G014100, Aqcoe4G104000, Aqcoe3G041300, Aqcoe3G051700, Aqcoe4G152100, Aqcoe7G122600
   follows step 4
3. a [pyruvate dehydrogenase E2 protein] N6-dihydrolipoyl-L-lysine + NAD+ => a [pyruvate dehydrogenase E2 protein] N6-lipoyl-L-lysine + NADH + H+ (EC 1.8.1.4; RXN0-1132)
   enzyme: dihydrolipoamide dehydrogenase, encoded by Aqcoe2G261200, Aqcoe6G201900
4. pyruvate + a [pyruvate dehydrogenase E2 protein] N6-lipoyl-L-lysine + H+ => a [pyruvate dehydrogenase E2 protein] N6-S-acetyldihydrolipoyl-L-lysine + CO2 (EC 1.2.4.1; RXN0-1134)
   enzyme: pyruvate:[dihydrolipoyllysine-residue acetyltransferase]-lipoyllysine 2-oxidoreductase, encoded by Aqcoe2G232800, Aqcoe5G471300, Aqcoe5G343900, Aqcoe5G343800, Aqcoe3G103300, Aqcoe1G188700

Genes (17): Aqcoe2G270700, Aqcoe3G126400, Aqcoe1G115700, Aqcoe6G014100, Aqcoe4G104000, Aqcoe3G041300, Aqcoe3G051700, Aqcoe4G152100, Aqcoe7G122600, Aqcoe2G261200, Aqcoe6G201900, Aqcoe2G232800, Aqcoe5G471300, Aqcoe5G343900, Aqcoe5G343800, Aqcoe3G103300, Aqcoe1G188700
